CTP biosynthesis via de novo pathway in Sphingomonas kyeonggiensis

Class: Pyrimidine metabolism. Proteins placed by automatic annotation (unreviewed entries).

Sub-pathway: UDP from UMP (UMPK route)
Step 1 of 1: UMP kinase (EC 2.7.4.22). Genes: pyrH (GGR46_001575, A0A7W6JT88), pyrH (HNP52_001850, A0A7W7K0H5)
  UMP + ATP = UDP + ADP [RHEA:24400]

Sub-pathway: CTP from UDP
Step 2 of 2: CTP synthase (glutamine hydrolyzing) (EC 6.3.4.2). Genes: pyrG (GGR46_001057, A0A7W6NWI3), pyrG (HNP52_002236, A0A7W7K184)
  UTP + L-glutamine + ATP + H2O = CTP + L-glutamate + ADP + phosphate + 2 H(+) [RHEA:26426]
  L-glutamine + H2O = L-glutamate + NH4(+) [RHEA:15889]
  UTP + NH4(+) + ATP = CTP + ADP + phosphate + 2 H(+) [RHEA:16597]
